Alpha-ribazole biosynthesis in Tenacibaculum aiptasiae

Class: Nucleoside biosynthesis. Proteins placed by automatic annotation (unreviewed entries).

Sub-pathway: alpha-ribazole from 5,6-dimethylbenzimidazole
Step 1 of 2: nicotinate-nucleotide--dimethylbenzimidazole phosphoribosyltransferase (EC 2.4.2.21). Genes: cobT (F7018_04700, A0A7J5AQ31)
  5,6-dimethylbenzimidazole + nicotinate beta-D-ribonucleotide = alpha-ribazole 5'-phosphate + nicotinate + H(+) [RHEA:11196]
